Oxidative phosphorylation in Brevibacterium luteolum

Class: Energy metabolism. Proteins placed by automatic annotation (unreviewed entries).

Member: cytochrome-c oxidase (EC 7.1.1.9). Genes: ctaD (CJ198_01215, A0A2N6PKI5)
  4 Fe(II)-[cytochrome c] + O2 + 8 H(+)(in) = 4 Fe(III)-[cytochrome c] + 2 H2O + 4 H(+)(out) [RHEA:11436]
